A KEGG organism pathway
Organism: Bacillus toyonensis (Prokaryotes > Bacteria > Bacilli > Bacillus)
Derived from the reference map by orthology, which does not show that the pathway is active here.

Reaction sequence 1 (genes listed for only part of it)
1) L-Glutamate => 4-Aminobutanoate. Reaction R00261. No gene is listed for this step.
2) 4-Aminobutanoate <=> Succinate semialdehyde. 4-Aminobutanoate + 2-Oxoglutarate <=> Succinate semialdehyde + L-Glutamate (R01648, EC 2.6.1.19). Catalysed by 4-aminobutyrate aminotransferase / (S)-3-amino-2-methylpropionate transaminase / 5-aminovalerate transaminase: Btoyo_3037.
3) Succinate semialdehyde => Succinate. Succinate semialdehyde + NAD+ + H2O <=> Succinate + NADH + H+ (R00713, EC 1.2.1.16). Catalysed by succinate-semialdehyde dehydrogenase / glutarate-semialdehyde dehydrogenase: Btoyo_3039. Alternatively: Succinate semialdehyde + NADP+ + H2O <=> Succinate + NADPH + H+ (R00714, EC 1.2.1.16, 1.2.1.79). Catalysed by succinate-semialdehyde dehydrogenase / glutarate-semialdehyde dehydrogenase: Btoyo_3039.

Further reactions
- L-Glutamate <=> Ammonia + 2-Oxoglutarate. L-Glutamate + NAD+ + H2O <=> 2-Oxoglutarate + Ammonia + NADH + H+ (R00243, EC 1.4.1.2). Catalysed by glutamate dehydrogenase: Btoyo_3993, Btoyo_4129.
- L-Glutamate <=> Ammonia + 2-Oxoglutarate. L-Glutamate + NADP+ + H2O <=> 2-Oxoglutarate + Ammonia + NADPH + H+ (R00248, EC 1.4.1.13). Catalysed by glutamate synthase (NADPH) large chain: Btoyo_3191.
- L-Glutamine + 2-Oxoglutarate => L-Glutamate. 2 L-Glutamate + NADP+ <=> L-Glutamine + 2-Oxoglutarate + NADPH + H+ (R00114, EC 1.4.1.13). Catalysed by glutamate synthase (NADPH) large chain: Btoyo_3191.
- L-Glutamate => L-Glutamine. ATP + L-Glutamate + Ammonia <=> ADP + Orthophosphate + L-Glutamine (R00253, EC 6.3.1.2). Catalysed by glutamine synthetase: Btoyo_0933.
- L-Glutamine => Ammonia + L-Glutamate. L-Glutamine + H2O <=> L-Glutamate + Ammonia (R00256, EC 3.5.1.2, 6.3.5.5). Catalysed by glutaminase: Btoyo_3159; carbamoyl-phosphate synthase large subunit: Btoyo_0907, Btoyo_1131; carbamoyl-phosphate synthase small subunit: Btoyo_1132; phosphoribosylformylglycinamidine synthase subunit PurQ / glutaminase: Btoyo_3007.
- L-Glutamine => Carbamoyl phosphate. 2 ATP + L-Glutamine + HCO3- + H2O <=> 2 ADP + Orthophosphate + L-Glutamate + Carbamoyl phosphate (R00575, EC 6.3.5.5). Catalysed by carbamoyl-phosphate synthase large subunit: Btoyo_0907, Btoyo_1131; carbamoyl-phosphate synthase small subunit: Btoyo_1132.
- 2-Oxoglutaramate => 2-Oxoglutarate. 2-Oxoglutaramate + H2O <=> 2-Oxoglutarate + Ammonia (R00269, EC 3.5.1.3). Catalysed by omega-amidase: Btoyo_1279.
- L-Glutamine => D-Glucosamine 6-phosphate. L-Glutamine + D-Fructose 6-phosphate <=> L-Glutamate + D-Glucosamine 6-phosphate (R00768, EC 2.6.1.16). Catalysed by glutamine---fructose-6-phosphate transaminase (isomerizing): Btoyo_2871.
- L-Glutamine => 5-Phosphoribosylamine. 5-Phosphoribosylamine + Diphosphate + L-Glutamate <=> L-Glutamine + 5-Phospho-alpha-D-ribose 1-diphosphate + H2O (R01072, EC 2.4.2.14). Catalysed by amidophosphoribosyltransferase: Btoyo_3009.
- (S)-1-Pyrroline-5-carboxylate <=> L-Glutamate. (S)-1-Pyrroline-5-carboxylate + NAD+ + 2 H2O <=> L-Glutamate + NADH + H+ (R00707, EC 1.2.1.88). Catalysed by 1-pyrroline-5-carboxylate dehydrogenase: Btoyo_3022.
- (S)-1-Pyrroline-5-carboxylate <=> L-Glutamate. (S)-1-Pyrroline-5-carboxylate + NADP+ + 2 H2O <=> L-Glutamate + NADPH + H+ (R00708, EC 1.2.1.88). Catalysed by 1-pyrroline-5-carboxylate dehydrogenase: Btoyo_3022.
- Pyruvate => L-Alanine. L-Alanine + NAD+ + H2O <=> Pyruvate + Ammonia + NADH + H+ (R00396, EC 1.4.1.1). Catalysed by alanine dehydrogenase: Btoyo_1859, Btoyo_3269.
- 2-Oxosuccinamate => Oxaloacetate. 2-Oxosuccinamate + H2O <=> Oxaloacetate + Ammonia (R00348, EC 3.5.1.3). Catalysed by omega-amidase: Btoyo_1279.
- L-Aspartate <=> Oxaloacetate. L-Aspartate + 2-Oxoglutarate <=> Oxaloacetate + L-Glutamate (R00355, EC 2.6.1.1). Catalysed by aspartate aminotransferase: Btoyo_4184.
- L-Aspartate => Oxaloacetate. L-Aspartate + H2O + Oxygen <=> Oxaloacetate + Ammonia + Hydrogen peroxide (R00357, EC 1.4.3.16, 1.4.3.2). Catalysed by L-aspartate oxidase: Btoyo_1670; L-amino-acid oxidase: Btoyo_4504, Btoyo_4587.
- L-Aspartate => L-Asparagine. ATP + L-Aspartate + Ammonia <=> AMP + Diphosphate + L-Asparagine (R00483, EC 6.3.1.1). Catalysed by aspartate--ammonia ligase: Btoyo_4378.
- L-Asparagine => L-Aspartate. L-Asparagine + H2O <=> L-Aspartate + Ammonia (R00485, EC 3.5.1.1). Catalysed by L-asparaginase: Btoyo_4134.
- L-Aspartate => Fumarate. L-Aspartate <=> Fumarate + Ammonia (R00490, EC 4.3.1.1). Catalysed by aspartate ammonia-lyase: Btoyo_3285, Btoyo_4371.
- L-Aspartate <=> L-Asparagine. ATP + L-Aspartate + L-Glutamine + H2O <=> AMP + Diphosphate + L-Asparagine + L-Glutamate (R00578, EC 6.3.5.4). Catalysed by asparagine synthase (glutamine-hydrolysing): Btoyo_0904, Btoyo_3793, Btoyo_4330, Btoyo_4834.
- L-Aspartate => N6-(1,2-Dicarboxyethyl)-AMP. GTP + IMP + L-Aspartate <=> GDP + Orthophosphate + N6-(1,2-Dicarboxyethyl)-AMP (R01135, EC 6.3.4.4). Catalysed by adenylosuccinate synthase: Btoyo_2666.
- N6-(1,2-Dicarboxyethyl)-AMP => Fumarate. N6-(1,2-Dicarboxyethyl)-AMP <=> Fumarate + AMP (R01083, EC 4.3.2.2). Catalysed by adenylosuccinate lyase: Btoyo_3004.
- L-Aspartate => N-Carbamoyl-L-aspartate. Carbamoyl phosphate + L-Aspartate <=> Orthophosphate + N-Carbamoyl-L-aspartate (R01397, EC 2.1.3.2). Catalysed by aspartate carbamoyltransferase catalytic subunit: Btoyo_1134.
- L-Aspartate => N-(L-Arginino)succinate. ATP + L-Citrulline + L-Aspartate <=> AMP + Diphosphate + N-(L-Arginino)succinate (R01954, EC 6.3.4.5). Catalysed by argininosuccinate synthase: Btoyo_1867.
- N-(L-Arginino)succinate => Fumarate. N-(L-Arginino)succinate <=> Fumarate + L-Arginine (R01086, EC 4.3.2.1). Catalysed by argininosuccinate lyase: Btoyo_0762, Btoyo_1866.

This pathway is Alanine, aspartate and glutamate metabolism - Bacillus toyonensis.
KEGG pathway bty00250
Class: Metabolism > Amino acid metabolism
